Organism: Gossypium tomentosum. Proteins placed by automatic annotation (unreviewed entries).

Member: succinate-semialdehyde dehydrogenase (NAD(+)) (EC 1.2.1.24); succinate-semialdehyde dehydrogenase [NAD(P)(+)] (EC 1.2.1.16). Genes: ES332_D01G111200v1 (A0A5D2M7P3), ES332_A01G118100v1 (A0A5D2RQG2)
  succinate semialdehyde + NAD(+) + H2O = succinate + NADH + 2 H(+) [RHEA:13217]

Pathway: 4-aminobutanoate degradation (amino-acid degradation) in Gossypium tomentosum.
